Organism: Salipiger bermudensis HTCC2601. Proteins placed by automatic annotation (unreviewed entries).

Member: glucosamine-1-phosphate N-acetyltransferase (EC 2.3.1.157); UDP-N-acetylglucosamine diphosphorylase (EC 2.7.7.23). Genes: glmU (R2601_22317, Q0FKT0)
  alpha-D-glucosamine 1-phosphate + acetyl-CoA = N-acetyl-alpha-D-glucosamine 1-phosphate + CoA + H(+) [RHEA:13725]
  N-acetyl-alpha-D-glucosamine 1-phosphate + UTP + H(+) = UDP-N-acetyl-alpha-D-glucosamine + diphosphate [RHEA:13509]
Member: UDP-3-O-(3-hydroxymyristoyl)glucosamine N-acyltransferase (EC 2.3.1.191). Genes: lpxD (R2601_24509, Q0FGT3)
  a UDP-3-O-[(3R)-3-hydroxyacyl]-alpha-D-glucosamine + a (3R)-hydroxyacyl-[ACP] = a UDP-2-N,3-O-bis[(3R)-3-hydroxyacyl]-alpha-D-glucosamine + holo-[ACP] + H(+) [RHEA:53836]

Pathway: LPS lipid A biosynthesis (bacterial outer membrane biogenesis) in Salipiger bermudensis HTCC2601.
